Organism: Halomonas heilongjiangensis. Proteins placed by automatic annotation (unreviewed entries).

Sub-pathway: 2-oxobutanoate from L-threonine
Step 1 of 1: threonine ammonia-lyase (EC 4.3.1.19). Genes: ilvA (C1H66_03370, A0A2N7TSH4)
  L-threonine = 2-oxobutanoate + NH4(+) [RHEA:22108]

Sub-pathway: L-isoleucine from 2-oxobutanoate
Step 1 of 4: acetolactate synthase (EC 2.2.1.6). Genes: C1H66_04345 (A0A2N7TRS5), C1H66_04340 (A0A2N7TRT1)
  2 pyruvate + H(+) = (2S)-2-acetolactate + CO2 [RHEA:25249]
Step 2 of 4: ketol-acid reductoisomerase (NADP(+)) (EC 1.1.1.86); ketol-acid reductoisomerase [NAD(P)(+)] (EC 1.1.1.383). Genes: ilvC (C1H66_04330, A0A2N7TRP9)
  (2R)-2,3-dihydroxy-3-methylbutanoate + NADP(+) = (2S)-2-acetolactate + NADPH + H(+) [RHEA:22068]
  (2R,3R)-2,3-dihydroxy-3-methylpentanoate + NADP(+) = (S)-2-ethyl-2-hydroxy-3-oxobutanoate + NADPH + H(+) [RHEA:13493]
Step 3 of 4: dihydroxy-acid dehydratase (EC 4.2.1.9). Genes: ilvD (C1H66_09945, A0A2N7TN60), ilvD (C1H66_07030, A0A2N7TQ06)
  (2R)-2,3-dihydroxy-3-methylbutanoate = 3-methyl-2-oxobutanoate + H2O [RHEA:24809]
  (2R,3R)-2,3-dihydroxy-3-methylpentanoate = (S)-3-methyl-2-oxopentanoate + H2O [RHEA:27694]
Step 4 of 4: branched-chain-amino-acid transaminase (EC 2.6.1.42). Genes: ilvE (C1H66_19545, A0A2N7TH69)
  L-isoleucine + 2-oxoglutarate = (S)-3-methyl-2-oxopentanoate + L-glutamate [RHEA:24801]
  L-leucine + 2-oxoglutarate = 4-methyl-2-oxopentanoate + L-glutamate [RHEA:18321]
  L-valine + 2-oxoglutarate = 3-methyl-2-oxobutanoate + L-glutamate [RHEA:24813]
Step 4 of 4: branched-chain-amino-acid transaminase (EC 2.6.1.42). Genes: ilvE (C1H66_18500, A0A2N7THL2)
  L-isoleucine + 2-oxoglutarate = (S)-3-methyl-2-oxopentanoate + L-glutamate [RHEA:24801]
  L-valine + 2-oxoglutarate = 3-methyl-2-oxobutanoate + L-glutamate [RHEA:24813]
  L-leucine + 2-oxoglutarate = 4-methyl-2-oxopentanoate + L-glutamate [RHEA:18321]

Pathway: L-isoleucine biosynthesis (amino-acid biosynthesis) in Halomonas heilongjiangensis.
